Organism: Lolium perenne
Source: MapMan bin assignment (PLAZA 5.0)

AMP deaminase activities (3):
V3.Lp_chr1_0G11684, V3.Lp_chr2_0G2380, V3.Lp_chr2_0G582

IMP dehydrogenase (1):
V3.Lp_chr4_0G4422

Synthetase (1):
V3.Lp_chr3_0G468

MapMan bin: Nucleotide metabolism > purines > GMP biosynthesis
Identifier: 6.1.2
Parent bin: Nucleotide metabolism > purines
Child terms with annotated genes: Nucleotide metabolism > purines > GMP biosynthesis > AMP deaminase activities (3); Nucleotide metabolism > purines > GMP biosynthesis > IMP dehydrogenase (IMPDH) (1); Nucleotide metabolism > purines > GMP biosynthesis > GMP synthetase (GMPS) (1)
